Carbohydrate-active enzymes of one genome, by CAZy family (locus or protein name [GenBank protein]).
Glycoside Hydrolases (GH) in 6 proteins; GlycosylTransferases (GT) in 26 proteins; Carbohydrate Esterases (CE) in 5 proteins; Carbohydrate-Binding Modules (CBM) in 3 proteins

GH73
  LDJ89_01245 [WYA57843.1]
GH77
  LDJ89_05090 (MalQ) [WYA58568.1]
GH191
  LDJ89_03335 [WYA58230.1]
  LDJ89_02845 [WYA58139.1]
GT2
  LDJ89_01470 [WYA57886.1]
  LDJ89_07035 [WYA57002.1]
  LDJ89_03520 [WYA58266.1]
  LDJ89_09360 [WYA57426.1]
  LDJ89_06275 [WYA56856.1]
GT4
  LDJ89_02830 (PelF) [WYA58136.1]
  LDJ89_07045 [WYA57004.1]
GT4+CE4
  LDJ89_02880 [WYA58146.1]
GT5
  LDJ89_05065 [WYA58564.1]
GT9
  LDJ89_07055 [WYA57006.1]
  LDJ89_03540 [WYA58270.1]
  LDJ89_05760 [WYA56756.1]
  LDJ89_03525 [WYA58267.1]
  LDJ89_03530 [WYA58268.1]
GT19
  LDJ89_03780 (LpxB) [WYA58316.1]
GT28
  LDJ89_08130 (MurG) [WYA57204.1]
GT30
  LDJ89_08850 (TrmB) [WYA57332.1]
GT32
  LDJ89_07025 [WYA57000.1]
GT35
  LDJ89_05085 [WYA58589.1]
GT51
  LDJ89_03705 (PbpC) [WYA58301.1]
  LDJ89_03445 [WYA58251.1]
GT104
  LDJ89_04380 (EarP) [WYA58432.1]
GT119
  LDJ89_05940 (RodA) [WYA56790.1]
  LDJ89_10380 [WYA57599.1]
GT121
  LDJ89_07010 [WYA56997.1]
GT122
  LDJ89_09355 [WYA57425.1]
CE4
  LDJ89_07040 [WYA57003.1]
  LDJ89_07030 [WYA57001.1]
CE9
  LDJ89_06495 (NagA) [WYA56897.1]
CE11
  LDJ89_03760 (LpxC) [WYA58312.1]
CBM48+GH13
  LDJ89_05080 (GlgB) [WYA58567.1]
  LDJ89_04805 [WYA58514.1]
CBM50+CBM50
  LDJ89_03230 [WYA58209.1]

Name of this entry: Fusobacterium nucleatum KCOM3240.